Organism: Lactuca sativa
Source: MapMan bin assignment (PLAZA 5.0)

Genes assigned to this bin (1):
- Lsat_1_v5_gn_1_128700

MapMan bin: Coenzyme metabolism > iron-sulfur cluster assembly machinery > plastidial SUF system > assembly phase > SUF-BCD scaffold complex > component SUF-B
Identifier: 7.11.1.1.1.1
Parent bin: Coenzyme metabolism > iron-sulfur cluster assembly machinery > plastidial SUF system > assembly phase > SUF-BCD scaffold complex
